One subsystem of 2769485.3 (emmamglass/ProbioticsAndWomensHealth), a genome-scale metabolic model of Parvimonas parva: 6 reactions and 3 genes.
The model file names no subsystems; reactions are grouped by the subsystem or pathway that their identifiers have in BiGG, VMH, KEGG or MetaCyc, so a group may be only a fragment of its pathway.
Identifiers like ahe:Arch_1292 are KEGG genes, often of other species, which seem to stand in for this genome's matching genes.

- beta-Lactose + H2O ⇌ beta D-Galactose + ALPHA-D-GLUCOSE in the cytosol. Lactose galactohydrolase (EC 3.2.1.108), encoded by ahe:Arch_1292.
- UDP-glucose ⇌ UDP-galactose in the cytosol. 4-epimerase (EC 5.1.3.2), encoded by pmic:NW74_02175.
- CTP + D-Tagatose 6-phosphate ⇌ CDP + D-Tagatose 1,6-biphosphate + H+ in the cytosol. CTP:D-Tagatose 6-phosphate 1-phosphotransferase (EC 2.7.1.11), encoded by pmic:NW74_04260.
- ITP + D-Tagatose 6-phosphate ⇌ IDP + H+ + D-Tagatose 1,6-biphosphate in the cytosol. ITP:D-Tagatose 6-phosphate 1-phosphotransferase (EC 2.7.1.11), encoded by pmic:NW74_04260.
- UTP + D-Tagatose 6-phosphate ⇌ UDP + H+ + D-Tagatose 1,6-biphosphate in the cytosol. UTP:D-Tagatose 6-phosphate 1-phosphotransferase (EC 2.7.1.11), encoded by pmic:NW74_04260.
- ATP + D-Tagatose 6-phosphate ⇌ ADP + H+ + D-Tagatose 1,6-biphosphate in the cytosol. ATP:D-tagatose-6-phosphate 1-phosphotransferase (EC 2.7.1.11, 2.7.1.144, 2.7.1.56), encoded by pmic:NW74_04260.

Genes: ahe:Arch_1292, pmic:NW74_02175, pmic:NW74_04260

Subsystem: Galactose metabolism